N(7)-methylguanine-tRNA biosynthesis in Brevibacillus gelatini

Class: tRNA modification. Proteins placed by automatic annotation (unreviewed entries).

Member: tRNA (guanine(46)-N(7))-methyltransferase (EC 2.1.1.33). Genes: trmB (EDM57_13560, A0A3M8AX87)
  guanosine(46) in tRNA + S-adenosyl-L-methionine = N(7)-methylguanosine(46) in tRNA + S-adenosyl-L-homocysteine [RHEA:42708]
